L-arginine biosynthesis in Janthinobacterium agaricidamnosum

Class: Amino-acid biosynthesis. Proteins placed by automatic annotation (unreviewed entries).

Sub-pathway: N(2)-acetyl-L-ornithine from L-glutamate
Step 1 of 4: amino-acid N-acetyltransferase (EC 2.3.1.1). Genes: argA (D9M09_20095, A0A3G2EFT9)
  L-glutamate + acetyl-CoA = N-acetyl-L-glutamate + CoA + H(+) [RHEA:24292]
Step 1 of 4: amino-acid N-acetyltransferase (EC 2.3.1.1); glutamate N-acetyltransferase (EC 2.3.1.35). Genes: argJ (D9M09_02590, A0A3G2E484)
  L-glutamate + acetyl-CoA = N-acetyl-L-glutamate + CoA + H(+) [RHEA:24292]
  N(2)-acetyl-L-ornithine + L-glutamate = N-acetyl-L-glutamate + L-ornithine [RHEA:15349]
Step 2 of 4: acetylglutamate kinase (EC 2.7.2.8). Genes: argB (D9M09_27270, A0A3G2EHX8)
  N-acetyl-L-glutamate + ATP = N-acetyl-L-glutamyl 5-phosphate + ADP [RHEA:14629]
Step 3 of 4: N-acetyl-gamma-glutamyl-phosphate reductase (EC 1.2.1.38). Genes: argC (D9M09_01815, A0A3G2E3V6)
  N-acetyl-L-glutamate 5-semialdehyde + phosphate + NADP(+) = N-acetyl-L-glutamyl 5-phosphate + NADPH + H(+) [RHEA:21588]
Step 4 of 4: acetylornithine transaminase (EC 2.6.1.11). Genes: astC (D9M09_25065, A0A3G2EFD2)
  N(2)-acetyl-L-ornithine + 2-oxoglutarate = N-acetyl-L-glutamate 5-semialdehyde + L-glutamate [RHEA:18049]

Sub-pathway: carbamoyl phosphate from bicarbonate
Step 1 of 1: carbamoyl-phosphate synthase (glutamine-hydrolyzing) (EC 6.3.5.5). Genes: carA (D9M09_09380, A0A3G2E712)
  hydrogencarbonate + L-glutamine + 2 ATP + H2O = carbamoyl phosphate + L-glutamate + 2 ADP + phosphate + 2 H(+) [RHEA:18633]
  L-glutamine + H2O = L-glutamate + NH4(+) [RHEA:15889]
Step 1 of 1: carbamoyl-phosphate synthase (glutamine-hydrolyzing) (EC 6.3.5.5); carbamoyl-phosphate synthase (ammonia) (EC 6.3.4.16). Genes: carB (D9M09_09385, A0A3G2E7W8)
  hydrogencarbonate + L-glutamine + 2 ATP + H2O = carbamoyl phosphate + L-glutamate + 2 ADP + phosphate + 2 H(+) [RHEA:18633]
  hydrogencarbonate + NH4(+) + 2 ATP = carbamoyl phosphate + 2 ADP + phosphate + 2 H(+) [RHEA:18029]

Sub-pathway: L-arginine from L-ornithine and carbamoyl phosphate
Step 1 of 3: ornithine carbamoyltransferase (EC 2.1.3.3). Genes: argF (D9M09_05870, A0A3G2E5X5)
  carbamoyl phosphate + L-ornithine = L-citrulline + phosphate + H(+) [RHEA:19513]
Step 2 of 3: argininosuccinate synthase (EC 6.3.4.5). Genes: argG (D9M09_05865, A0A3G2E5F2)
  L-citrulline + L-aspartate + ATP = 2-(N(omega)-L-arginino)succinate + AMP + diphosphate + H(+) [RHEA:10932]
Step 3 of 3: argininosuccinate lyase (EC 4.3.2.1). Genes: argH (D9M09_23225, A0A3G2EEL7)
  2-(N(omega)-L-arginino)succinate = fumarate + L-arginine [RHEA:24020]
